A KEGG organism pathway
Organism: Candidatus Protofrankia datiscae (Prokaryotes > Bacteria > Actinomycetota > Protofrankia)
The steps and any description are KEGG's general ones. This genome's genes are matched to them by orthology.

Reactions
L-Glutamate => L-Glutamyl 5-phosphate. ATP + L-Glutamate <=> ADP + L-Glutamyl 5-phosphate (R00239, EC 2.7.2.11). Catalysed by glutamate 5-kinase: FsymDg_1536.
L-Glutamyl 5-phosphate => L-Glutamate 5-semialdehyde. L-Glutamate 5-semialdehyde + Orthophosphate + NADP+ <=> L-Glutamyl 5-phosphate + NADPH + H+ (R03313, EC 1.2.1.41). Catalysed by glutamate-5-semialdehyde dehydrogenase: FsymDg_1539.

Name of this pathway: Carbapenem biosynthesis - Candidatus Protofrankia datiscae
KEGG pathway fsy00332
Class: Metabolism > Biosynthesis of other secondary metabolites
